Clusters of the STRING functional association network
Organism: Citrus sinensis

Mixed, incl. Putative DNA-binding (bihelical) motif predicted to be involved in chromosomal organisation, and HDACs deacetylate histones: A0A067DYQ2, A0A067EQN5, A0A067ERD7, A0A067FC22, A0A067H4R8
Mostly uncharacterized, incl. Homeobox-leucine zipper protein GLABRA2/ANL2/PDF2/ATML1-like, and Peroxidase: A0A067D301, A0A067D6W4, A0A067D708, A0A067D9X6, A0A067DBE3, A0A067DBF1, A0A067DBP1, A0A067DD85, A0A067DF61, A0A067DFP6, A0A067DGY0, A0A067DH77, A0A067DHP4, A0A067DJQ5, A0A067DM16, A0A067DM85, A0A067DPD9, A0A067DPG5, A0A067DPL3, A0A067DPT9, A0A067DR43, A0A067DSD3, A0A067E0S0, A0A067E0V0, A0A067E5H3, A0A067E5K4, A0A067E8Q6, A0A067E9R5, A0A067EAY2, A0A067EKF6, A0A067EKX8, A0A067ENV1, A0A067EPK3, A0A067EY32, A0A067F356, A0A067F3G6, A0A067F6E2, A0A067F7A1, A0A067F9Z9, A0A067FCZ5, A0A067FR95, A0A067FSI4, A0A067FZG3, A0A067G237, A0A067GHP7, A0A067GKU6, A0A067GNT5, A0A067GPF2, A0A067GVF4, A0A067GX26, A0A067GX63, A0A067H1X6, A0A067H503, A0A067H5F5
Mostly uncharacterized, incl. Sesquiterpene biosynthetic process, and Homeobox-leucine zipper protein GLABRA2/ANL2/PDF2/ATML1-like: A0A067D301, A0A067D6W4, A0A067D708, A0A067D9X6, A0A067DBE3, A0A067DBF1, A0A067DBP1, A0A067DF61, A0A067DFP6, A0A067DGY0, A0A067DM16, A0A067DM85, A0A067DPD9, A0A067DPG5, A0A067DPL3, A0A067DPT9, A0A067DR43, A0A067E0S0, A0A067E0V0, A0A067E8Q6, A0A067E9R5, A0A067EAY2, A0A067ENV1, A0A067EPK3, A0A067EY32, A0A067F356, A0A067F7A1, A0A067F9Z9, A0A067FSI4, A0A067G237, A0A067GHP7, A0A067GKU6, A0A067GNT5, A0A067GPF2, A0A067GVF4, A0A067GX26, A0A067GX63, A0A067H5F5
Mostly uncharacterized, incl. Sesquiterpene biosynthetic process, and Peroxidase, active site: A0A067D301, A0A067D6W4, A0A067D708, A0A067D9X6, A0A067DBE3, A0A067DBP1, A0A067DF61, A0A067DFP6, A0A067DGY0, A0A067DM16, A0A067DM85, A0A067DPD9, A0A067DPG5, A0A067DPL3, A0A067DPT9, A0A067DR43, A0A067E0S0, A0A067E8Q6, A0A067E9R5, A0A067ENV1, A0A067EPK3, A0A067F356, A0A067F7A1, A0A067F9Z9, A0A067G237, A0A067GHP7, A0A067GKU6, A0A067GNT5, A0A067GPF2, A0A067GVF4, A0A067GX26, A0A067GX63, A0A067H5F5
Mostly uncharacterized, incl. Proton export across plasma membrane, and Response regulator receiver domain: A0A067D301, A0A067D6W4, A0A067D708, A0A067D9X6, A0A067DBE3, A0A067DBP1, A0A067DF61, A0A067DFP6, A0A067DM16, A0A067DM85, A0A067DPG5, A0A067DPL3, A0A067DR43, A0A067E0S0, A0A067E8Q6, A0A067E9R5, A0A067ENV1, A0A067EPK3, A0A067F9Z9, A0A067G237, A0A067GHP7, A0A067GNT5, A0A067GVF4, A0A067GX26, A0A067GX63, A0A067H5F5
Mostly uncharacterized, incl. Response regulator receiver domain, and Sesquiterpene biosynthetic process: A0A067D301, A0A067D6W4, A0A067D708, A0A067D9X6, A0A067DBE3, A0A067DF61, A0A067DM16, A0A067DPL3, A0A067DR43, A0A067E0S0, A0A067E8Q6, A0A067E9R5, A0A067EPK3, A0A067G237, A0A067GHP7, A0A067GNT5, A0A067GVF4, A0A067GX26, A0A067GX63, A0A067H5F5
Mixed, incl. CLU domain containing protein, and Amylopectin maltohydrolase activity: A0A067D301, A0A067D6W4, A0A067D708, A0A067DF61, A0A067DPL3, A0A067DR43, A0A067EPK3, A0A067GNT5, A0A067GVF4, A0A067H5F5
Mixed, incl. CLU domain containing protein, and Tetrapeptide transporter, OPT1/isp4: A0A067D708, A0A067DF61, A0A067DR43, A0A067EPK3, A0A067GNT5
Mixed, incl. Sesquiterpene biosynthetic process, and Phosphatidylinositol transfer activity: A0A067D9X6, A0A067DM16, A0A067G237, A0A067GX26, A0A067GX63
Mixed, incl. Sesquiterpene biosynthetic process, and GDSL esterase/lipase GLIP1-5/GLL25: A0A067DGY0, A0A067DPD9, A0A067DPT9, A0A067F356, A0A067F7A1, A0A067GKU6, A0A067GPF2
Exon-exon junction complex, and Nonsense-mediated mRNA decay protein 3: A0A067DRR8, A0A067EP48, A0A067FDE7, A0A067FWB0, A0A067H0V3
Mixed, incl. COBRA-like protein, and Lipase, GDSL, active site: A0A067DD85, A0A067DH77, A0A067DHP4, A0A067DJQ5, A0A067DSD3, A0A067E5H3, A0A067E5K4, A0A067EKF6, A0A067EKX8, A0A067F3G6, A0A067F6E2, A0A067FCZ5, A0A067FR95, A0A067FZG3, A0A067H1X6, A0A067H503
Mixed, incl. START domain, and COBRA-like protein: A0A067DJQ5, A0A067E5H3, A0A067E5K4, A0A067FR95, A0A067H1X6
Mixed, incl. Cold acclimation protein WCOR413, and Regulation of cytokinetic process: A0A067DD85, A0A067DHP4, A0A067EKF6, A0A067EKX8, A0A067F3G6, A0A067FCZ5, A0A067FZG3
Mixed, incl. COBRA-like protein, and Early nodulin-like protein domain: A0A067EWD8, A0A067FQJ0, A0A067G6Y8, A0A067GRI9, A0A067HDW5
Mixed, incl. Triacylglycerol lipase OBL1-like, and Uncharacterized membrane protein At1g16860-like: A0A067D439, A0A067D648, A0A067D9S1, A0A067GHN6, A0A067GHX4, A0A067H6L0
Mixed, incl. PAM2-containing protein CID1/CID2, and Circadian regulation of translation: A0A067D0P7, A0A067DG47, A0A067DUE8, A0A067FZ44, A0A067GZC3, A0A067H6E1
Mixed, incl. Double-stranded RNA binding motif, and Plastocyanin-like domain: A0A067CYR4, A0A067ECW1, A0A067F7U9, A0A067FG44, A0A067FRF8
Mixed, incl. GDSL esterase/lipase GLIP1-5/GLL25, and Protein of unknown function DUF1644: A0A067DDB1, A0A067DRY0, A0A067E383, A0A067F4N4, A0A067G7J6, A0A067GKS4, A0A067GN80
Mixed, incl. Protein dehydration-induced 19, C-terminal, and Zinc finger protein GIS3/ZFP5/ZFP6: A0A067DGV0, A0A067EZ84, A0A067FT22, A0A067H7Z7, A0A067HGJ9
Nuclear cap binding complex, and PWI domain superfamily: A0A067DJK0, A0A067E938, A0A067FKH1, A0A067FT79, A0A067H4G6
Mixed, incl. Protein APEM9, and Senescence regulator S40: A0A067ED59, A0A067EQ24, A0A067EZD5, A0A067FFP0, A0A067FH25
Mixed, incl. Senescence regulator, and B3 domain-containing protein REM16-like: A0A067DRI3, A0A067F668, A0A067FM91, A0A067GE44, A0A067GWZ4
Mixed, incl. BZR family, and Glycogen synthase kinase 3, catalytic domain: A0A067D7U9, A0A067E3Y0, A0A067EYX5, A0A067FIV1, A0A067FIX3, A0A067FK10, A0A067FWC5, A0A067FWU7, A0A067FZ62, A0A067G7H6, A0A067G7U8, A0A067GD70, A0A067GLB0, A0A067GR24, A0A067GWG7, A0A067H0K1
Mostly uncharacterized, incl. Zeta toxin, and Protein of unknown function (DUF1644): A0A067D7U9, A0A067E3Y0, A0A067EYX5, A0A067FIV1, A0A067FWC5, A0A067FWU7, A0A067FZ62, A0A067G7H6, A0A067G7U8, A0A067GD70, A0A067GWG7
Mixed, incl. Stress-induced protein Di19, C-terminal, and Zinc finger protein ZAT1/4/9: A0A067D7U9, A0A067E3Y0, A0A067FWU7, A0A067GD70, A0A067GWG7
Mixed, incl. MATH domain, and EamA domain: A0A067DML1, A0A067DZU3, A0A067FNP3, A0A067FSC1, A0A067FSW6, A0A067GDS2
Mixed, incl. Positive regulation of DNA recombination, and RNA folding: A0A067D7P0, A0A067DH36, A0A067DZ84, A0A067EX88, A0A067FJA6, A0A067HDX9
Mixed, incl. CCAAT/enhancer-binding protein C/EBP, and Uncharacterized protein At4g06598-like: A0A067D5G7, A0A067DS23, A0A067DTK2, A0A067FPJ9, A0A067GUJ0, A0A067H5F6
Glycosyltransferase 61, and AWPM-19-like: A0A067EH99, A0A067F6X1, A0A067FF65, A0A067FFW2, A0A067FG06
Mixed, incl. DNA glycosylase, plant, and PIN domain: A0A067DN16, A0A067DRL9, A0A067DTQ9, A0A067F0Z2, A0A067F4H6, A0A067FC48, A0A067G591, A0A067G601, A0A067G6W3, A0A067H883
DNA glycosylase, plant, and PIN domain: A0A067DN16, A0A067F0Z2, A0A067F4H6, A0A067G6W3, A0A067H883
Mixed, incl. Aldehyde decarbonylase activity, and WUSCHEL-related homeobox 13-like: A0A067D356, A0A067DIH1, A0A067DIV4, A0A067DVZ3, A0A067E8F4, A0A067EDF2, A0A067EFT5, A0A067EG14, A0A067F6J5, A0A067FC14, A0A067FHX8, A0A067FM61, A0A067FMZ0, A0A067FVQ1, A0A067G4N7, A0A067GP73, A0A067GSQ3, A0A067GZW5, A0A067H0K2, A0A067H385
Mixed, incl. Aldehyde decarbonylase activity, and WUSCHEL-related homeobox 13-like: A0A067D356, A0A067DIH1, A0A067DIV4, A0A067DVZ3, A0A067E8F4, A0A067EFT5, A0A067EG14, A0A067F6J5, A0A067FC14, A0A067FHX8, A0A067FVQ1, A0A067GSQ3, A0A067GZW5, A0A067H0K2, A0A067H385
Mixed, incl. Aldehyde decarbonylase activity, and WUSCHEL-related homeobox 13-like: A0A067D356, A0A067DIH1, A0A067DVZ3, A0A067F6J5, A0A067FC14, A0A067GZW5
Long-day photoperiodism: A0A067DEP4, A0A067DHN5, A0A067DPW7, A0A067DR54, A0A067E3L3, A0A067FEE7
Very-long-chain aldehyde decarbonylase CER1-like, C-terminal, and This domain is required for the nuclear localisation of these proteins PUBMED:11352458. All of these proteins are members of the Tale/Knox homeodomain family, a subfamily within homeobox SM00389.: A0A067DIV4, A0A067EFT5, A0A067GSQ3, A0A067H0K2, A0A067H385
Mixed, incl. SecY, and SecE superfamily: A0A067EDF2, A0A067FM61, A0A067FMZ0, A0A067G4N7, A0A067GP73
Mixed, incl. Late embryogenesis abundant (LEA) group 1 , and Late embryogenesis abundant protein 1/2/D7: A0A067D4L7, A0A067D6Q9, A0A067D9P5, A0A067ECS2, A0A067EQ35, A0A067F5W3, A0A067FA71, A0A067FUA9, A0A067G055, A0A067GGH5, A0A067GIH8, A0A067HEE6, A0A067HEU2, A0A067HHC8
Late embryogenesis abundant (LEA) group 1 , and Late embryogenesis abundant protein 1/2/D7: A0A067D4L7, A0A067D6Q9, A0A067ECS2, A0A067F5W3, A0A067FUA9
